Isoleucine, leucine, valine biosynthesis in Egicoccus halophilus EGI 80432

Genome GCF_004300825.1 (Actinomycetota); 10 of 11 orthologous groups present.

- IlvA, Threonine deaminase (COG1171; EC 4.3.1.19): ELR47_RS00715 (WP_205745371.1, 344 aa), ELR47_RS03800 (WP_130648680.1, 405 aa), ELR47_RS06125 (WP_130649091.1, 321 aa)
- IlvB, Acetolactate synthase large subunit (COG0028; EC 2.2.1.6): ELR47_RS05415 (WP_130648966.1, 553 aa), ELR47_RS06660 (WP_130649180.1, 543 aa), ELR47_RS15075 (WP_130650630.1, 591 aa)
- IlvH, Acetolactate synthase small subunit (COG0440; EC 2.2.1.6): ELR47_RS15070 (WP_130650629.1, 174 aa)
- IlvC, Ketol-acid reductoisomerase (COG0059; EC 1.1.1.86): ELR47_RS15600 (WP_130650721.1, 336 aa)
- IlvD, Dihydroxyacid dehydratase (COG0129; EC 4.2.1.9): ELR47_RS11915 (WP_130650094.1, 560 aa)
- LeuA, Isopropylmalate synthase (COG0119; EC 2.3.3.13): ELR47_RS08375 (WP_130649486.1, 302 aa), ELR47_RS14720 (WP_130650566.1, 548 aa), ELR47_RS14860 (WP_130650591.1, 560 aa)
- LeuC, 3-isopropylmalate dehydratase large subunit (COG0065; EC 4.2.1.33): ELR47_RS14850 (WP_130650589.1, 478 aa)
- LeuD, 3-isopropylmalate dehydratase small subunit (COG0066; EC 4.2.1.33): ELR47_RS14845 (WP_130650588.1, 209 aa)
- IlvE, Branched-chain amino acid aminotransferase (COG0115; EC 2.6.1.42): ELR47_RS06945 (WP_130649228.1, 335 aa), ELR47_RS11730 (WP_130650062.1, 329 aa), ELR47_RS12060 (WP_130650119.1, 275 aa), ELR47_RS14755 (WP_130650572.1, 308 aa)
- AspB, Alanine aminotransferase (COG0436; EC 2.6.1.2): ELR47_RS05235 (WP_130648933.1, 395 aa), ELR47_RS10030 (WP_229730512.1, 396 aa), ELR47_RS14600 (WP_130650550.1, 392 aa)
Not found in this genome: TyrB (COG1448)
